A KEGG organism pathway
Organism: Hydrogenimonas cancrithermarum (Prokaryotes > Bacteria > Campylobacterota > Hydrogenimonas)
The steps and any description are KEGG's general ones. This genome's genes are matched to them by orthology.

Genes
  HCR_16570: putative protease [K08303; EC 3.4.-.-]

The pathway described above: Epithelial cell signaling in Helicobacter pylori infection - Hydrogenimonas cancrithermarum
KEGG pathway hcj05120
Class: Human Diseases > Infectious disease: bacterial
